Membrane Lipid Metabolism in Thiothrix nivea DSM 5205
Subsystem of EMBL GEMs Thiothrix nivea DSM 5205, a genome-scale metabolic model of Thiothrix nivea DSM 5205. It holds 57 reactions and 22 genes.
The model file names no subsystems; reactions are grouped by the subsystem or pathway that their identifiers have in BiGG, VMH, KEGG or MetaCyc, so a group may be only a fragment of its pathway.

1. Acyl-CoA dehydrogenase (butanoyl-CoA), EC 1.3.99.3
   Butanoyl-CoA + FAD ⇌ Crotonoyl-CoA + FADH2  (cytosol)
   Genes: WP_002708021.1 or WP_002709991.1

2. 3-hydroxyacyl-CoA dehydratase (3-hydroxybutanoyl-CoA), EC 4.2.1.55
   (S)-3-Hydroxybutanoyl-CoA ⇌ Crotonoyl-CoA + H2O  (cytosol)
   Genes: WP_050988137.1

3. Acyl-CoA dehydrogenase (hexanoyl-CoA), EC 1.3.99.3
   FAD + Hexanoyl-CoA (n-C6:0CoA) ⇌ FADH2 + Trans-Hex-2-enoyl-CoA  (cytosol)
   Genes: WP_002708021.1 or WP_002709991.1

4. 3-hydroxyacyl-CoA dehydratase (3-hydroxyhexanoyl-CoA), EC 4.2.1.74
   (S)-3-Hydroxyhexanoyl-CoA ⇌ H2O + Trans-Hex-2-enoyl-CoA  (cytosol)
   Genes: WP_050988137.1

5. Acyl-CoA dehydrogenase (octanoyl-CoA), EC 1.3.99.3
   FAD + Octanoyl-CoA (n-C8:0CoA) ⇌ FADH2 + Trans-Oct-2-enoyl-CoA  (cytosol)
   Genes: WP_002708021.1 or WP_002709991.1

6. 3-hydroxyacyl-CoA dehydratase (3-hydroxyoctanoyl-CoA), EC 4.2.1.74
   (S)-3-Hydroxyoctanoyl-CoA ⇌ H2O + Trans-Oct-2-enoyl-CoA  (cytosol)
   Genes: WP_050988137.1

7. Acyl-CoA dehydrogenase (dodecanoyl-CoA), EC 1.3.99.3
   Dodecanoyl-CoA (n-C12:0CoA) + FAD → Trans-Dodec-2-enoyl-CoA + FADH2  (cytosol)
   Genes: WP_002708021.1 or WP_002709991.1

8. 3-hydroxyacyl-CoA dehydratase (3-hydroxydodecanoyl-CoA), EC 4.2.1.74
   (S)-3-Hydroxydodecanoyl-CoA ⇌ Trans-Dodec-2-enoyl-CoA + H2O  (cytosol)
   Genes: WP_050988137.1

9. Acyl-CoA dehydrogenase (tetradecanoyl-CoA), EC 1.3.99.3
   FAD + Tetradecanoyl-CoA (n-C14:0CoA) ⇌ FADH2 + Trans-Tetradec-2-enoyl-CoA  (cytosol)
   Genes: WP_002708021.1 or WP_002709991.1

10. 3-cis-2-trans-enoyl-CoA isomerase, EC 5.3.3.8
   Tetradecenoyl-CoA (n-C14:1CoA) ⇌ Trans-Tetradec-2-enoyl-CoA  (cytosol)
   Genes: WP_002709908.1 or WP_050988137.1

11. 3-hydroxyacyl-CoA dehydratase (3-hydroxytetradecanoyl-CoA), EC 4.2.1.74
   (S)-3-Hydroxytetradecanoyl-CoA ⇌ H2O + Trans-Tetradec-2-enoyl-CoA  (cytosol)
   Genes: WP_050988137.1

12. Acyl-CoA dehydrogenase (octadecanoyl-CoA)
   FAD + Stearoyl-CoA (n-C18:0CoA) ⇌ FADH2 + Trans-Octadec-2-enoyl-CoA  (cytosol)
   Genes: WP_002708021.1 or WP_002709991.1

13. 3-cis-2-trans-enoyl-CoA isomerase, EC 5.3.3.8
   Octadecenoyl-CoA (n-C18:1CoA) ⇌ Trans-Octadec-2-enoyl-CoA  (cytosol)
   Genes: WP_002709908.1 or WP_050988137.1

14. 3-hydroxyacyl-CoA dehydratase (3-hydroxyoctadecanoyl-CoA), EC 4.2.1.134
   (S)-3-Hydroxyoctadecanoyl-CoA ⇌ H2O + Trans-Octadec-2-enoyl-CoA  (cytosol)
   Genes: WP_050988137.1

15. 3-cis-2-trans-enoyl-CoA isomerase, EC 5.3.3.8
   Hexadecenoyl-CoA (n-C16:1CoA) ⇌ Trans-Hexadec-2-enoyl-CoA  (cytosol)
   Genes: WP_002709908.1 or WP_050988137.1

16. Acyl-CoA dehydrogenase (hexadecanoyl-CoA), EC 1.3.99.3
   FAD + Palmitoyl-CoA (n-C16:0CoA) ⇌ FADH2 + Trans-Hexadec-2-enoyl-CoA  (cytosol)
   Genes: WP_002708021.1 or WP_002709991.1

17. 3-hydroxyacyl-CoA dehydratase (3-hydroxyhexadecanoyl-CoA), EC 4.2.1.74
   (S)-3-Hydroxyhexadecanoyl-CoA ⇌ H2O + Trans-Hexadec-2-enoyl-CoA  (cytosol)
   Genes: WP_050988137.1

18. Acetyl-CoA C-acetyltransferase, EC 2.3.1.9
   2 Acetyl-CoA ⇌ Acetoacetyl-CoA + CoA  (cytosol)
   Genes: WP_002708073.1 or WP_002709993.1

19. 3-hydroxyacyl-CoA dehydrogenase (acetoacetyl-CoA), EC 1.1.1.35
   Acetoacetyl-CoA + H+ + NADH ⇌ (S)-3-Hydroxybutanoyl-CoA + NAD+  (cytosol)
   Genes: WP_050988137.1

20. 3-hydroxyacyl-CoA dehydrogenase (acetoacetyl-CoA), EC 1.1.1.35
   (S)-3-Hydroxybutanoyl-CoA + NAD+ → Acetoacetyl-CoA + H+ + NADH  (cytosol)
   Genes: WP_002709908.1 or WP_050988137.1

21. Acetyl-CoA C-acyltransferase (butanoyl-CoA) (r), EC 2.3.1.9
   Acetyl-CoA + Butanoyl-CoA ⇌ 3-Oxohexanoyl-CoA + CoA  (cytosol)
   Genes: WP_002708237.1 or WP_002709993.1

22. 3-hydroxyacyl-CoA dehydrogenase (3-oxohexanoyl-CoA), EC 1.1.1.35
   3-Oxohexanoyl-CoA + H+ + NADH ⇌ (S)-3-Hydroxyhexanoyl-CoA + NAD+  (cytosol)
   Genes: WP_002708238.1 or WP_050988137.1

23. 3-hydroxyacyl-CoA dehydrogenase (3-oxohexanoyl-CoA), EC 1.1.1.35
   (S)-3-Hydroxyhexanoyl-CoA + NAD+ → 3-Oxohexanoyl-CoA + H+ + NADH  (cytosol)
   Genes: WP_002709908.1 or WP_050988137.1

24. Acetyl-CoA C-acyltransferase (hexanoyl-CoA) (r), EC 2.3.1.9
   Acetyl-CoA + Hexanoyl-CoA (n-C6:0CoA) ⇌ 3-Oxooctanoyl-CoA + CoA  (cytosol)
   Genes: WP_002708237.1 or WP_002709993.1

25. 3-hydroxyacyl-CoA dehydrogenase (3-oxooctanoyl-CoA), EC 1.1.1.35
   3-Oxooctanoyl-CoA + H+ + NADH ⇌ (S)-3-Hydroxyoctanoyl-CoA + NAD+  (cytosol)
   Genes: WP_002708238.1 or WP_050988137.1

26. 3-hydroxyacyl-CoA dehydrogenase (3-oxooctanoyl-CoA), EC 1.1.1.35
   (S)-3-Hydroxyoctanoyl-CoA + NAD+ → 3-Oxooctanoyl-CoA + H+ + NADH  (cytosol)
   Genes: WP_002709908.1 or WP_050988137.1

27. Acetyl-CoA C-acyltransferase (octanoyl-CoA) (r), EC 2.3.1.9
   Acetyl-CoA + Octanoyl-CoA (n-C8:0CoA) ⇌ 3-Oxodecanoyl-CoA + CoA  (cytosol)
   Genes: WP_002708237.1 or WP_002709993.1

28. 3-hydroxyacyl-CoA dehydrogenase (3-oxodecanoyl-CoA), EC 1.1.1.35
   3-Oxodecanoyl-CoA + H+ + NADH ⇌ (S)-3-Hydroxydecanoyl-CoA + NAD+  (cytosol)
   Genes: WP_002708238.1 or WP_050988137.1

29. 3-hydroxyacyl-CoA dehydratase (3-hydroxydecanoyl-CoA), EC 4.2.1.74
   (S)-3-Hydroxydecanoyl-CoA ⇌ Trans-Dec-2-enoyl-CoA + H2O  (cytosol)
   Genes: WP_050988137.1

30. Acyl-CoA dehydrogenase (decanoyl-CoA), EC 1.3.99.3
   Decanoyl-CoA (n-C10:0CoA) + FAD ⇌ Trans-Dec-2-enoyl-CoA + FADH2  (cytosol)
   Genes: WP_002708021.1 or WP_002709991.1

31. 3-hydroxyacyl-CoA dehydrogenase (3-oxodecanoyl-CoA), EC 1.1.1.35
   (S)-3-Hydroxydecanoyl-CoA + NAD+ → 3-Oxodecanoyl-CoA + H+ + NADH  (cytosol)
   Genes: WP_002709908.1 or WP_050988137.1

32. Acetyl-CoA C-acyltransferase (decanoyl-CoA) (r), EC 2.3.1.9
   3-Oxododecanoyl-CoA + CoA → Acetyl-CoA + Decanoyl-CoA (n-C10:0CoA)  (cytosol)
   Genes: WP_002709993.1

33. Acetyl-CoA C-acyltransferase (dodecanoyl-CoA) (r), EC 2.3.1.9
   Acetyl-CoA + Dodecanoyl-CoA (n-C12:0CoA) ⇌ 3-Oxotetradecanoyl-CoA + CoA  (cytosol)
   Genes: WP_002709993.1

34. 3-hydroxyacyl-CoA dehydrogenase (3-oxotetradecanoyl-CoA), EC 1.1.1.35
   3-Oxotetradecanoyl-CoA + H+ + NADH ⇌ (S)-3-Hydroxytetradecanoyl-CoA + NAD+  (cytosol)
   Genes: WP_002708238.1 or WP_050988137.1

35. 3-hydroxyacyl-CoA dehydrogenase (3-oxotetradecanoyl-CoA), EC 1.1.1.35
   (S)-3-Hydroxytetradecanoyl-CoA + NAD+ → 3-Oxotetradecanoyl-CoA + H+ + NADH  (cytosol)
   Genes: WP_002709908.1 or WP_050988137.1

36. Acetyl-CoA C-acyltransferase (tetradecanoyl-CoA) (r), EC 2.3.1.9
   Acetyl-CoA + Tetradecanoyl-CoA (n-C14:0CoA) ⇌ 3-Oxohexadecanoyl-CoA + CoA  (cytosol)
   Genes: WP_002708237.1 or WP_002709993.1

37. 3-hydroxyacyl-CoA dehydrogenase (3-oxohexadecanoyl-CoA), EC 1.1.1.35
   3-Oxohexadecanoyl-CoA + H+ + NADH ⇌ (S)-3-Hydroxyhexadecanoyl-CoA + NAD+  (cytosol)
   Genes: WP_002708238.1 or WP_050988137.1

38. 3-hydroxyacyl-CoA dehydrogenase (3-oxohexadecanoyl-CoA), EC 1.1.1.35
   (S)-3-Hydroxyhexadecanoyl-CoA + NAD+ → 3-Oxohexadecanoyl-CoA + H+ + NADH  (cytosol)
   Genes: WP_002709908.1 or WP_050988137.1

39. Acetyl-CoA acyltransferase (hexadecanoyl-CoA), (r)
   3-Oxooctadecanoyl-CoA + CoA ⇌ Acetyl-CoA + Palmitoyl-CoA (n-C16:0CoA)  (cytosol)
   Genes: WP_002709993.1

40. Acetyl-CoA carboxylase, EC 6.4.1.2
   Acetyl-CoA + ATP + Bicarbonate → ADP + H+ + Malonyl-CoA + Phosphate  (cytosol)
   Genes: WP_002706740.1 and WP_002707902.1 and WP_002708035.1 and WP_040839785.1

41. Malonyl-CoA-ACP transacylase, EC 2.3.1.86
   Acyl carrier protein + Malonyl-CoA ⇌ CoA + Malonyl-[acyl-carrier protein]  (cytosol)
   Genes: WP_002706918.1 or (WP_002706918.1 and WP_002706920.1)

42. Fatty acid biosynthesis (n-C12:0)
   Acetoacetyl-ACP + 14 H+ + 4 Malonyl-[acyl-carrier protein] + 10 NADPH → 4 Acyl carrier protein + 4 CO2 + Dodecanoyl-ACP (n-C12:0ACP) + 5 H2O + 10 NADP+  (cytosol)
   Genes: WP_002706921.1 and WP_002708203.1 and WP_002710346.1 and WP_040839835.1

43. Acetyl-CoA ACP transacylase, EC 2.3.1.86
   Acyl carrier protein + Acetyl-CoA ⇌ Acetyl-ACP + CoA  (cytosol)
   Genes: WP_002706921.1 or WP_002710804.1 or (WP_002706920.1 and WP_002710804.1)

44. Beta-ketoacyl-ACP synthase, EC 2.3.1.86
   Acetyl-ACP + H+ + Malonyl-[acyl-carrier protein] → Acyl carrier protein + Acetoacetyl-ACP + CO2  (cytosol)
   Genes: WP_002706921.1

45. Fatty acid biosynthesis (n-C14:0)
   Acetoacetyl-ACP + 17 H+ + 5 Malonyl-[acyl-carrier protein] + 12 NADPH → 5 Acyl carrier protein + 5 CO2 + 6 H2O + Myristoyl-ACP (n-C14:0ACP) + 12 NADP+  (cytosol)
   Genes: WP_002706921.1 and WP_002708203.1 and WP_002710346.1 and WP_040839835.1

46. Phosphatidic acid synthase (Ecoli)
   Glycerol 3-phosphate + 0.14 Cis-hexadec-9-enoyl-[acyl-carrier protein] (n-C16:1) + 0.04 Myristoyl-ACP (n-C14:0ACP) + Cis-octadec-11-enoyl-[acyl-carrier protein] (n-C18:1) + 0.72 Palmitoyl-ACP (n-C16:0ACP) + 0.1 Cis-tetradec-7-enoyl-[acyl-carrier protein] (n-C14:1) → 2 Acyl carrier protein + 0.02 Phosphatidate (E.coli)  (cytosol)

47. CDP-Diacylglycerol synthetase (Ecoli)
   CTP + H+ + 0.02 Phosphatidate (E.coli) ⇌ Diphosphate + 0.02 CDPdiacylglycerol (E coli)  (cytosol)
   Genes: WP_002710340.1

48. Phosphatidylglycerol synthase (Ecoli)
   Glycerol 3-phosphate + 0.02 CDPdiacylglycerol (E coli) ⇌ CMP + H+ + 0.02 Phosphatidylglycerophosphate (Ecoli)  (cytosol)
   Genes: WP_002706940.1

49. Phosphatidylglycerol phosphate phosphatase (Ecoli), EC 3.1.3.27
   H2O + 0.02 Phosphatidylglycerophosphate (Ecoli) → Phosphate + 0.02 Phosphatidylglycerol (Ecoli)  (cytosol)
   Genes: WP_002707240.1

50. Fatty acid biosynthesis (n-C16:0)
   Acetoacetyl-ACP + 20 H+ + 6 Malonyl-[acyl-carrier protein] + 14 NADPH → 6 Acyl carrier protein + 6 CO2 + 7 H2O + 14 NADP+ + Palmitoyl-ACP (n-C16:0ACP)  (cytosol)
   Genes: WP_002706921.1 and WP_002708203.1 and WP_002710346.1 and WP_040839835.1

51. 3-hydroxy-myristoyl-ACP synthesis
   Dodecanoyl-ACP (n-C12:0ACP) + 2 H+ + Malonyl-[acyl-carrier protein] + NADPH → (R)-3-Hydroxytetradecanoyl-[acyl-carrier protein] + Acyl carrier protein + CO2 + NADP+  (cytosol)
   Genes: WP_002706921.1 and WP_040839835.1

52. Beta-ketoacyl-ACP synthase (2), EC 2.3.1.180
   Acetyl-CoA + H+ + Malonyl-[acyl-carrier protein] → Acetoacetyl-ACP + CO2 + CoA  (cytosol)
   Genes: WP_002706921.1 or WP_002710804.1

53. Malonyl-ACP decarboxylase, EC 4.1.1.87
   H+ + Malonyl-[acyl-carrier protein] → Acetyl-ACP + CO2  (cytosol)
   Genes: WP_002706921.1

54. 3-hydroxyacyl-CoA dehydrogenase (3-oxododecanoyl-CoA), EC 1.1.1.35
   3-Oxododecanoyl-CoA + H+ + NADH ⇌ (S)-3-Hydroxydodecanoyl-CoA + NAD+  (cytosol)
   Genes: WP_002708238.1 or WP_050988137.1

55. 3-hydroxyacyl-CoA dehydrogenase (3-oxododecanoyl-CoA), EC 1.1.1.35
   (S)-3-Hydroxydodecanoyl-CoA + NAD+ → 3-Oxododecanoyl-CoA + H+ + NADH  (cytosol)
   Genes: WP_002709908.1 or WP_050988137.1

56. 3-hydroxyacyl-CoA dehydrogenase (3-oxooctadecanoyl-CoA), peroxisomal, EC 1.1.1.35
   3-Oxooctadecanoyl-CoA + H+ + NADH ⇌ (S)-3-Hydroxyoctadecanoyl-CoA + NAD+  (cytosol)
   Genes: WP_050988137.1

57. 3-hydroxyacyl-CoA dehydrogenase (3-oxooctadecanoyl-CoA), EC 1.1.1.35
   (S)-3-Hydroxyoctadecanoyl-CoA + NAD+ → 3-Oxooctadecanoyl-CoA + H+ + NADH  (cytosol)
   Genes: WP_002709908.1 or WP_050988137.1

Genes: WP_002708073.1, WP_002709993.1, WP_002708237.1, WP_002706740.1, WP_002707902.1, WP_002708035.1, WP_040839785.1, WP_002708021.1, WP_002709991.1, WP_002706921.1, WP_002710804.1, WP_002706920.1, WP_002708203.1, WP_002710346.1, WP_040839835.1, WP_002709908.1, WP_050988137.1, WP_002710340.1, WP_002708238.1, WP_002706918.1, WP_002707240.1, WP_002706940.1